Organism: Puniceicoccus CR14, genome GCF_033100135.1 (Verrucomicrobiota); 11 of 12 orthologous groups of one pathway present.

- ArgA, N-acetylglutamate synthase (COG1246; EC 2.3.1.1): RZN69_RS06590 (WP_317835280.1, 162 aa), RZN69_RS09125 (WP_317835794.1, 433 aa), RZN69_RS12915 (WP_317831440.1, 150 aa)
  L-glutamate + acetyl-CoA = N-acetyl-L-glutamate + CoA + H(+)
- ArgJ, Glutamate N-acetyltransferase (ornithine transacetylase) (COG1364; EC 2.3.1.1;EC 2.3.1.35): RZN69_RS03235 (WP_317834571.1, 420 aa)
  L-glutamate + acetyl-CoA = N-acetyl-L-glutamate + CoA + H(+); N(2)-acetyl-L-ornithine + L-glutamate = N-acetyl-L-glutamate + L-ornithine
- ArgB, N-acetylglutamate kinase (COG0548; EC 2.7.2.8): RZN69_RS03230 (WP_317834570.1, 303 aa), RZN69_RS09125 (WP_317835794.1, 433 aa)
  N-acetyl-L-glutamate + ATP = N-acetyl-L-glutamyl 5-phosphate + ADP
- ArgC, N-acetyl-gamma-glutamylphosphate reductase (COG0002; EC 1.2.1.38): RZN69_RS03240 (WP_317834572.1, 344 aa)
  N-acetyl-L-glutamate 5-semialdehyde + phosphate + NADP(+) = N-acetyl-L-glutamyl 5-phosphate + NADPH + H(+)
- ArgD, Acetylornithine aminotransferase (COG4992; EC 2.6.1.11;EC 2.6.1.17): RZN69_RS03225 (WP_317834569.1, 410 aa), RZN69_RS22105 (WP_317833779.1, 468 aa)
  N(2)-acetyl-L-ornithine + 2-oxoglutarate = N-acetyl-L-glutamate 5-semialdehyde + L-glutamate; N-succinyl-(2S,6S)-2,6-diaminopimelate + 2-oxoglutarate = (S)-2-succinylamino-6-oxoheptanedioate + L-glutamate
- ArgE, Acetylornithine deacetylase (COG0624; EC 3.5.1.16): RZN69_RS10585 (WP_317836093.1, 458 aa), RZN69_RS19255 (WP_317832957.1, 391 aa)
  N(2)-acetyl-L-ornithine + H2O = L-ornithine + acetate
- CarA, Carbamoylphosphate synthase small subunit (COG0505; EC 6.3.5.5): RZN69_RS15220 (WP_317832044.1, 385 aa)
  hydrogencarbonate + L-glutamine + 2 ATP + H2O = carbamoyl phosphate + L-glutamate + 2 ADP + phosphate + 2 H(+)
- CarB, Carbamoylphosphate synthase large subunit (COG0458; EC 6.3.5.5): RZN69_RS20875 (WP_317833443.1, 1078 aa)
  hydrogencarbonate + L-glutamine + 2 ATP + H2O = carbamoyl phosphate + L-glutamate + 2 ADP + phosphate + 2 H(+)
- ArgF, Ornithine carbamoyltransferase (COG0078; EC 2.1.3.3): RZN69_RS03220 (WP_317834568.1, 310 aa)
  carbamoyl phosphate + L-ornithine = L-citrulline + phosphate + H(+)
- ArgG, Argininosuccinate synthase (COG0137; EC 6.3.4.5): RZN69_RS03215 (WP_317834567.1, 417 aa)
  L-citrulline + L-aspartate + ATP = 2-(N(omega)-L-arginino)succinate + AMP + diphosphate + H(+)
- ArgH, Argininosuccinate lyase (COG0165; EC 4.3.2.1): RZN69_RS13865 (WP_317831696.1, 467 aa)
  2-(N(omega)-L-arginino)succinate = fumarate + L-arginine
Not found in this genome: ArgD (COG0160)

Pathway or system: Arginine biosynthesis.
